EMBL GEMs Mycobacterium heidelbergense DSM 44471: Citric Acid Cycle
Organism: Mycobacterium heidelbergense DSM 44471
14 reactions and 20 genes.
The model file names no subsystems; reactions are grouped by the subsystem or pathway that their identifiers have in BiGG, VMH, KEGG or MetaCyc, so a group may be only a fragment of its pathway.

reaction | equation | compartment | EC | gene rule | PMID
Oxoglutarate dehydrogenase (dihydrolipoamide S-succinyltransferase) | CoA + S Succinyldihydrolipoamide → Succinyl-CoA + Dihydrolipoamide | cytosol | 2.3.1.61 | WP_083077512.1 | -
Succinyl-CoA synthetase (ADP-forming) | ATP + CoA + Succinate ⇌ ADP + Phosphate + Succinyl-CoA | cytosol | 6.2.1.5 | WP_083077619.1 and WP_083077621.1 | -
Fumarate reductase | 2-Demethylmenaquinol 8 + Fumarate → 2-Demethylmenaquinone 8 + Succinate | cytosol | 1.3.99.1 | (WP_083075511.1 and WP_083076343.1 and WP_083076346.1 and WP_083076350.1) or (WP_083075512.1 and WP_083076343.1 and WP_083076346.1 and WP_083076350.1) or (WP_083076339.1 and WP_083076343.1 and WP_083076346.1 and WP_083076350.1) | -
Fumarase | Fumarate + H2O ⇌ L-Malate | cytosol | 4.2.1.2 | WP_083073276.1 | -
Malate dehydrogenase | L-Malate + NAD+ ⇌ H+ + NADH + Oxaloacetate | cytosol | 1.1.1.37 | WP_083073541.1 | -
Citrate synthase | Acetyl-CoA + H2O + Oxaloacetate → Citrate + CoA + H+ | cytosol | 2.3.3.3 | WP_083074932.1 or WP_083075974.1 or WP_083075976.1 | -
Aconitase | Citrate ⇌ Isocitrate | cytosol | 4.2.1.3 | WP_083075227.1 | -
Isocitrate dehydrogenase (NADP) | Isocitrate + NADP+ ⇌ 2-Oxoglutarate + CO2 + NADPH | cytosol | 1.1.1.42 | WP_083076384.1 | -
2 oxoglutarate decarboxylase | 2-Oxoglutarate + H+ → CO2 + Succinic semialdehyde | cytosol | 4.1.1.71 | WP_083073537.1 | -
Citrate lyase | Citrate → Acetate + Oxaloacetate | cytosol | 4.1.3.6 | WP_083071991.1 | -
Malate dehydrogenase (ubiquinone 8 as acceptor) | L-Malate + Ubiquinone-8 → Oxaloacetate + Ubiquinol-8 | cytosol | - | WP_083072883.1 | -
Malate dehydrogenase (menaquinone 8 as acceptor) | L-Malate + Menaquinone 8 → Menaquinol 8 + Oxaloacetate | cytosol | - | WP_083072883.1 | -
Fumarate reductase | Fumarate + Menaquinol 8 → Menaquinone 8 + Succinate | cytosol | - | (WP_083075511.1 and WP_083076343.1 and WP_083076346.1 and WP_083076350.1) or (WP_083075512.1 and WP_083076343.1 and WP_083076346.1 and WP_083076350.1) or (WP_083076339.1 and WP_083076343.1 and WP_083076346.1 and WP_083076350.1) | -
Succinate dehydrogenase | FADH2 + Fumarate → FAD + Succinate | cytosol | 1.3.5.1 | WP_083076278.1 or (WP_083075511.1 and WP_083076343.1 and WP_083076346.1 and WP_083076350.1) or (WP_083075512.1 and WP_083076343.1 and WP_083076346.1 and WP_083076350.1) or (WP_083076339.1 and WP_083076343.1 and WP_083076346.1 and WP_083076350.1) | -